Organism: Sulfurifustis variabilis. Proteins placed by automatic annotation (unreviewed entries).

Member: chorismate lyase (EC 4.1.3.40). Genes: ubiC (SVA_0099, A0A1B4VA61)
  chorismate = 4-hydroxybenzoate + pyruvate [RHEA:16505]
Member: 4-hydroxybenzoate polyprenyltransferase (EC 2.5.1.39). Genes: ubiA (SVA_0100, A0A1B4V2L6)
  all-trans-octaprenyl diphosphate + 4-hydroxybenzoate = 4-hydroxy-3-(all-trans-octaprenyl)benzoate + diphosphate [RHEA:27782]
Member: 2-methoxy-6-polyprenyl-1,4-benzoquinol methylase (EC 2.1.1.201); demethylmenaquinone methyltransferase (EC 2.1.1.163). Genes: ubiE (SVA_0408, A0A1B4V0K9)
  a 2-methoxy-6-(all-trans-polyprenyl)benzene-1,4-diol + S-adenosyl-L-methionine = a 5-methoxy-2-methyl-3-(all-trans-polyprenyl)benzene-1,4-diol + S-adenosyl-L-homocysteine + H(+) [RHEA:28286]
  a 2-demethylmenaquinol + S-adenosyl-L-methionine = a menaquinol + S-adenosyl-L-homocysteine + H(+) [RHEA:42640]
Member: 3-demethylubiquinol 3-O-methyltransferase (EC 2.1.1.64); 2-polyprenyl-6-hydroxyphenol methylase (EC 2.1.1.222). Genes: ubiG (SVA_2080, A0A1B4V7N9)
  a 3-demethylubiquinol + S-adenosyl-L-methionine = a ubiquinol + S-adenosyl-L-homocysteine + H(+) [RHEA:44380]
  a 3-(all-trans-polyprenyl)benzene-1,2-diol + S-adenosyl-L-methionine = a 2-methoxy-6-(all-trans-polyprenyl)phenol + S-adenosyl-L-homocysteine + H(+) [RHEA:31411]
Member: 3-demethoxyubiquinol 3-hydroxylase (EC 1.14.99.60). Genes: coq7 (SVA_3418, A0A1B4VBQ9)
  a 5-methoxy-2-methyl-3-(all-trans-polyprenyl)benzene-1,4-diol + AH2 + O2 = a 3-demethylubiquinol + A + H2O [RHEA:50908]
Other members. Genes: ubiK (SVA_0038, A0A1B4UZP8), ubiV (SVA_0363, A0A1B4V132), ubiB (SVA_0410, A0A1B4V3C7), ubiU (SVA_0362, A0A1B4V6P1), ubiJ (SVA_0409, A0A1B4VAI0), ubiT (SVA_0365, A0A1B4VCW1), SVA_3631 (A0A1B4VGY5), SVA_3632 (A0A1C7AFN0)

Pathway: ubiquinone biosynthesis (cofactor biosynthesis) in Sulfurifustis variabilis.
